A KEGG organism pathway
Organism: Hymenobacter tibetensis (Prokaryotes > Bacteria > Bacteroidota > Hymenobacter)
The steps and any description are KEGG's general ones. This genome's genes are matched to them by orthology.

## Reaction sequence 1 (genes listed for only part of it)
Step 1: Geranylgeranyl diphosphate => Prephytoene diphosphate. 2 Geranylgeranyl diphosphate <=> Diphosphate + Prephytoene diphosphate (R02065, EC 2.5.1.32). Catalysed by 15-cis-phytoene synthase: MTX78_06835.
Step 2: Prephytoene diphosphate => 15-cis-Phytoene. Prephytoene diphosphate <=> Diphosphate + 15-cis-Phytoene (R04218, EC 2.5.1.32). Catalysed by 15-cis-phytoene synthase: MTX78_06835.
Step 3: 15-cis-Phytoene => 15,9'-dicis-Phytofluene. Reaction R09653. No gene is listed for this step.
Step 4: 15,9'-dicis-Phytofluene => 9,15,9'-tricis-zeta-Carotene. Reaction R09654. No gene is listed for this step.
Step 5: 9,15,9'-tricis-zeta-Carotene => 9,9'-dicis-zeta-Carotene. Reaction R09655. No gene is listed for this step.
Step 6: 9,9'-dicis-zeta-Carotene => 7,9,9'-tricis-Neurosporene. Reaction R09656. No gene is listed for this step.
Step 7: 7,9,9'-tricis-Neurosporene => 7,9,7',9'-tetracis-Lycopene. Reaction R09658. No gene is listed for this step.
Step 8: 7,9,7',9'-tetracis-Lycopene => Lycopene. Reaction R07512. No gene is listed for this step.
Step 9: From the product of step 2: 15-cis-Phytoene => all-trans-Phytofluene. 15-cis-Phytoene + Acceptor <=> all-trans-Phytofluene + Reduced acceptor (R09692, EC 1.3.99.28, 1.3.99.29, 1.3.99.31). Catalysed by phytoene desaturase: crtI (MTX78_06830).
Step 10: all-trans-Phytofluene => all-trans-zeta-Carotene. all-trans-Phytofluene + Acceptor <=> all-trans-zeta-Carotene + Reduced acceptor (R04787, EC 1.3.99.28, 1.3.99.29, 1.3.99.31). Catalysed by phytoene desaturase: crtI.
Step 11: all-trans-zeta-Carotene => all-trans-Neurosporene. all-trans-zeta-Carotene + Reduced acceptor + Oxygen <=> all-trans-Neurosporene + 2 H2O + Acceptor (R04798, EC 1.3.99.26, 1.3.99.28, 1.3.99.31). Catalysed by phytoene desaturase: crtI.
Step 12: all-trans-Neurosporene => Lycopene. all-trans-Neurosporene + Reduced acceptor + Oxygen <=> Lycopene + Acceptor + 2 H2O (R04800, EC 1.3.99.26, 1.3.99.31). Catalysed by phytoene desaturase: crtI.

## Reaction sequence 2
Step 1: beta-Carotene => Echinenone. beta-Carotene + 2 Reduced acceptor + 2 Oxygen <=> Echinenone + 2 Acceptor + 3 H2O (R05345, EC 1.14.99.63). Catalysed by beta-carotene/zeaxanthin 4-ketolase: MTX78_06855.
Step 2: Echinenone => Canthaxanthin. Echinenone + 2 Reduced acceptor + 2 Oxygen <=> Canthaxanthin + 2 Acceptor + 3 H2O (R07563, EC 1.14.99.63). Catalysed by beta-carotene/zeaxanthin 4-ketolase: MTX78_06855.
Step 3: Canthaxanthin => Phoenicoxanthin. Canthaxanthin + 2 Reduced ferredoxin + H+ + Oxygen <=> Phoenicoxanthin + 2 Oxidized ferredoxin + H2O (R07568, EC 1.14.15.24). Catalysed by beta-carotene 3-hydroxylase: MTX78_06815.
Step 4: Phoenicoxanthin => Astaxanthin. Phoenicoxanthin + 2 Reduced ferredoxin + H+ + Oxygen <=> Astaxanthin + 2 Oxidized ferredoxin + H2O (R07572, EC 1.14.15.24). Catalysed by beta-carotene 3-hydroxylase: MTX78_06815.

## Reaction sequence 3
Step 1: Lycopene <=> gamma-Carotene (R05341, EC 5.5.1.19). Catalysed by lycopene beta-cyclase: MTX78_21390.
Step 2: gamma-Carotene <=> beta-Carotene (R03824, EC 5.5.1.19). Catalysed by lycopene beta-cyclase: MTX78_21390.
Step 3: beta-Carotene => beta-Cryptoxanthin. beta-Carotene + 2 Reduced ferredoxin + H+ + Oxygen <=> beta-Cryptoxanthin + 2 Oxidized ferredoxin + H2O (R07558, EC 1.14.15.24). Catalysed by beta-carotene 3-hydroxylase: MTX78_06815.
Step 4: beta-Cryptoxanthin => Zeaxanthin. beta-Cryptoxanthin + 2 Reduced ferredoxin + H+ + Oxygen <=> Zeaxanthin + 2 Oxidized ferredoxin + H2O (R07559, EC 1.14.15.24). Catalysed by beta-carotene 3-hydroxylase: MTX78_06815.

## Reaction sequence 4 (genes listed for only part of it)
Step 1: Lycopene => delta-Carotene. Reaction R06963. No gene is listed for this step.
Step 2: delta-Carotene <=> alpha-Carotene (R06962, EC 5.5.1.19). Catalysed by lycopene beta-cyclase: MTX78_21390.
Step 3: alpha-Carotene => Zeinoxanthin. alpha-Carotene + 2 Reduced ferredoxin + H+ + Oxygen <=> Zeinoxanthin + 2 Oxidized ferredoxin + H2O (R07530, EC 1.14.15.24). Catalysed by beta-carotene 3-hydroxylase: MTX78_06815.
Step 4: Zeinoxanthin => Lutein. Reaction R07531. No gene is listed for this step.

## Further reactions
4,4'-Diaponeurosporen-4-al => 4,4'-Diaponeurosporenic acid. 4,4'-Diaponeurosporen-4-al + Reduced acceptor + Oxygen <=> 4,4'-Diaponeurosporenic acid + Acceptor + H2O (R09728, EC 1.2.99.-). Catalysed by diapolycopene oxygenase: crtI (MTX78_22945).
Prephytoene diphosphate => 15-cis-Phytoene. Prephytoene diphosphate <=> all-trans-Phytoene + Diphosphate (R07270, EC 2.5.1.32). Catalysed by 15-cis-phytoene synthase: MTX78_06835.
all-trans-Neurosporene <=> beta-Zeacarotene (R04801, EC 5.5.1.19). Catalysed by lycopene beta-cyclase: MTX78_21390.
beta-Zeacarotene <=> 7,8-Dihydro-beta-carotene (R07856, EC 5.5.1.19). Catalysed by lycopene beta-cyclase: MTX78_21390.
4,4'-Diaponeurosporene => 4,4'-Diaponeurosporenic acid. 4,4'-Diaponeurosporene + 3 Reduced acceptor + 3 Oxygen <=> 4,4'-Diaponeurosporenic acid + 3 Acceptor + 4 H2O (R07654). Catalysed by diapolycopene oxygenase: crtI.
4,4'-Diapolycopene => 4,4'-Diapolycopenedial. 4,4'-Diapolycopene + 4 Reduced acceptor + 4 Oxygen <=> 4,4'-Diapolycopenedial + 4 Acceptor + 6 H2O (R09671, EC 1.14.99.44). Catalysed by diapolycopene oxygenase: crtI.
(3R,2'S)-Myxol 2'-alpha-L-fucoside => (3S,2'S)-4-Ketomyxol 2'-alpha-L-fucoside. (3R,2'S)-Myxol 2'-alpha-L-fucoside + 2 Reduced acceptor + 2 Oxygen <=> (3S,2'S)-4-Ketomyxol 2'-alpha-L-fucoside + 2 Acceptor + 3 H2O (R07557, EC 1.14.99.64). Catalysed by beta-carotene/zeaxanthin 4-ketolase: MTX78_06855.
alpha-Cryptoxanthin => Lutein. alpha-Cryptoxanthin + 2 Reduced ferredoxin + H+ + Oxygen <=> Lutein + 2 Oxidized ferredoxin + H2O (R07851, EC 1.14.15.24). Catalysed by beta-carotene 3-hydroxylase: MTX78_06815.
Echinenone => 3'-Hydroxyechinenone. Echinenone + 2 Reduced ferredoxin + H+ + Oxygen <=> 3'-Hydroxyechinenone + 2 Oxidized ferredoxin + H2O (R07561, EC 1.14.15.24). Catalysed by beta-carotene 3-hydroxylase: MTX78_06815.
3'-Hydroxyechinenone => Phoenicoxanthin. 3'-Hydroxyechinenone + 2 Reduced acceptor + 2 Oxygen <=> Phoenicoxanthin + 2 Acceptor + 3 H2O (R07566, EC 1.14.99.64). Catalysed by beta-carotene/zeaxanthin 4-ketolase: MTX78_06855.
3'-Hydroxyechinenone => Adonixanthin. 3'-Hydroxyechinenone + 2 Reduced ferredoxin + H+ + Oxygen <=> Adonixanthin + 2 Oxidized ferredoxin + H2O (R07569, EC 1.14.15.24). Catalysed by beta-carotene 3-hydroxylase: MTX78_06815.
Adonixanthin => Astaxanthin. Adonixanthin + 2 Reduced acceptor + 2 Oxygen <=> Astaxanthin + 2 Acceptor + 3 H2O (R07573, EC 1.14.99.64). Catalysed by beta-carotene/zeaxanthin 4-ketolase: MTX78_06855.
Echinenone => 3-Hydroxyechinenone. Echinenone + 2 Reduced ferredoxin + H+ + Oxygen <=> 3-Hydroxyechinenone + 2 Oxidized ferredoxin + H2O (R07562, EC 1.14.15.24). Catalysed by beta-carotene 3-hydroxylase: MTX78_06815.
3-Hydroxyechinenone => Phoenicoxanthin. 3-Hydroxyechinenone + 2 Reduced acceptor + 2 Oxygen <=> Phoenicoxanthin + 2 Acceptor + 3 H2O (R07567, EC 1.14.99.63). Catalysed by beta-carotene/zeaxanthin 4-ketolase: MTX78_06855.
3-Hydroxyechinenone => Adonixanthin. 3-Hydroxyechinenone + 2 Reduced ferredoxin + H+ + Oxygen <=> Adonixanthin + 2 Oxidized ferredoxin + H2O (R07570, EC 1.14.15.24). Catalysed by beta-carotene 3-hydroxylase: MTX78_06815.
Zeaxanthin => Adonixanthin. Zeaxanthin + 2 Reduced acceptor + 2 Oxygen <=> Adonixanthin + 2 Acceptor + 3 H2O (R07571, EC 1.14.99.64). Catalysed by beta-carotene/zeaxanthin 4-ketolase: MTX78_06855.
beta-Cryptoxanthin => 3'-Hydroxyechinenone. beta-Cryptoxanthin + 2 Reduced acceptor + 2 Oxygen <=> 3'-Hydroxyechinenone + 2 Acceptor + 3 H2O (R07564, EC 1.14.99.63). Catalysed by beta-carotene/zeaxanthin 4-ketolase: MTX78_06855.
beta-Cryptoxanthin => 3-Hydroxyechinenone. beta-Cryptoxanthin + 2 Reduced acceptor + 2 Oxygen <=> 3-Hydroxyechinenone + 2 Acceptor + 3 H2O (R07565, EC 1.14.99.64). Catalysed by beta-carotene/zeaxanthin 4-ketolase: MTX78_06855.

Name of this pathway: Carotenoid biosynthesis - Hymenobacter tibetensis
KEGG pathway htb00906
Class: Metabolism > Metabolism of terpenoids and polyketides

## Modules complete in this genome
Lycopene biosynthesis, geranylgeranyl-PP => lycopene (M00097)
Astaxanthin biosynthesis, beta-carotene => astaxanthin (M01044)
Zeaxanthin biosynthesis, lycopene => beta-carotene => zeaxanthin (M01045)
